A KEGG organism pathway
Organism: Musa acuminata (dessert banana) (Eukaryotes > Plants > Monocots > Banana family)
Derived from the reference map by orthology, which does not show that the pathway is active here.

Genes:
- 103996216: aladin [K14320]
- 103969036: zinc finger CCCH domain-containing protein 46 [K14321]
- 103989296: protein GLE1 [K18723]
- 103987786: DEAD-box ATP-dependent RNA helicase 38-like [K18655; EC 5.6.2.7]
- 104000823: DEAD-box ATP-dependent RNA helicase 38-like isoform X1 [K18655; EC 5.6.2.7]
- 103989483: protein RAE1 [K14298]
- 103989485: protein RAE1 [K14298]
- 103978907: nuclear pore complex protein NUP98A isoform X1 [K14297]
- 103969449: nuclear pore complex protein NUP98A-like isoform X1 [K14297]
- 103983919: nuclear pore complex protein NUP96 [K14297]
- 103984394: nuclear pore complex protein NUP214 [K14317]
- 103988024: nuclear pore complex protein NUP88 [K14318]
- 103994469: RAN GTPase-activating protein 2-like [K14319]
- 103970159: RAN GTPase-activating protein 2-like [K14319]
- 103997906: SUMO-conjugating enzyme SCE1-like isoform X1 [K10577]
- 103976866: SUMO-conjugating enzyme SCE1-like [K10577]
- 103973159: SUMO-conjugating enzyme SCE1-like [K10577]
- 103976371: SUMO-conjugating enzyme SCE1 [K10577]
- 103997899: nuclear pore complex protein NUP160 [K14303]
- 103974517: nuclear pore complex protein NUP85 isoform X1 [K14304]
- 103990584: protein transport protein SEC13 homolog B-like [K14004]
- 103992869: protein transport protein SEC13 homolog B-like [K14004]
- 103998415: protein transport protein SEC13 homolog B-like [K14004]
- 103971775: nuclear pore complex protein NUP107 [K14301]
- 103990080: nuclear pore complex protein NUP133 [K14300]
- 103973437: protein SEH1 isoform X1 [K14299]
- 103973867: nuclear pore complex protein NUP43 [K14305]
- 103994039: nuclear pore complex protein NUP62 [K14306]
- 103999654: nuclear pore complex protein NUP62-like isoform X3 [K14306]
- 103982182: nuclear pore complex protein NUP58 [K14307]
- 103979624: nuclear pore complex protein NUP54 [K14308]
- 103991301: nuclear pore complex protein NUP205 isoform X1 [K14310]
- 103970106: uncharacterized protein LOC103970106 isoform X1 [K14311]
- 103990883: nuclear pore complex protein NUP155 [K14312]
- 103971771: nuclear pore complex protein NUP93A [K14309]
- 103981519: nuclear pore complex protein NUP35 [K14313]
- 103988417: nuclear pore complex protein NUP35-like [K14313]
- 103980926: nuclear pore complex protein NUP35-like [K14313]
- 103972112: uncharacterized protein LOC103972112 [K14315]
- 103981790: nuclear pore complex protein GP210 isoform X1 [K14314]
- 103995920: uncharacterized protein LOC103995920 [K20724]
- 103992050: uncharacterized protein LOC103992050 [K20724]
- 103997335: uncharacterized protein LOC103997335 [K20724]
- 103997930: nuclear-pore anchor [K09291]
- 103970290: uncharacterized protein LOC103970290 isoform X1 [K14295]
- 103986280: importin subunit alpha-1b-like [K15042]
- 103986271: importin subunit alpha-like isoform X3 [K15042]
- 103978946: importin subunit alpha-1b-like [K15042]
- 103985503: importin subunit alpha-1b-like [K15042]
- 104000948: importin subunit alpha-2 [K15042]
- 103995317: importin subunit alpha-4 [K15042]
- 103993682: importin subunit alpha-1b-like [K15042]
- 103986192: importin subunit beta-1-like [K14293]
- 103999607: importin subunit beta-1-like isoform X2 [K14293]
- 103994071: importin subunit beta-1-like [K14293]
- 103978853: importin subunit beta-1 [K14293]
- 104000415: importin subunit beta-1 [K14293]
- 103981805: LOW QUALITY PROTEIN: transportin-1 [K18752]
- 103995542: transportin-1 [K18752]
- 103971630: transportin MOS14 [K15436]
- 103979456: transportin MOS14 [K15436]
- 103992552: probable importin subunit beta-4 isoform X1 [K20221]
- 103984974: importin-5-like [K20222]
- 103981893: importin-5 [K20222]
- 103997171: importin beta-like SAD2 isoform X1 [K20223]
- 103987136: importin beta-like SAD2 isoform X2 [K20223]
- 103979367: importin beta-like SAD2 [K20223]
- 103989272: importin beta-like SAD2 [K20223]
- 103973193: importin beta-like SAD2 isoform X1 [K20223]
- 103977842: importin-9 [K20224]
- 103969026: importin-11 isoform X1 [K25201]
- 103989252: snurportin-1 [K13151]
- 103998256: protein EXPORTIN 1A isoform X1 [K14290]
- 103995631: protein EXPORTIN 1A-like [K14290]
- 103977037: exportin-2 [K18423]
- 103987565: exportin-T-like isoform X1 [K14288]
- 103968513: exportin-T isoform X1 [K14288]
- 103981937: exportin-4 isoform X1 [K25203]
- 103997995: protein HASTY 1 [K14289]
- 103986231: exportin-7-like isoform X1 [K18460]
- 103998204: exportin-7-like isoform X1 [K18460]
- 103984072: GTP-binding nuclear protein Ran-2-like [K07936]
- 103986665: GTP-binding nuclear protein Ran-3-like [K07936]
- 103984688: GTP-binding nuclear protein Ran1B-like [K07936]
- 103980405: GTP-binding nuclear protein Ran1B-like isoform X1 [K07936]
- 103986663: GTP-binding nuclear protein Ran-3-like [K07936]
- 103970000: GTP-binding nuclear protein Ran1B-like [K07936]
- 103988246: GTP-binding nuclear protein Ran1B-like [K07936]
- 103985685: GTP-binding nuclear protein Ran1B isoform X1 [K07936]
- 103986704: elongation factor 1-alpha [K03231]
- 103969643: elongation factor 1-alpha-like [K03231]
- 103978595: elongation factor 1-alpha-like [K03231]
- 103986917: elongation factor 1-alpha-like [K03231]
- 104000940: elongation factor 1-alpha-like [K03231]
- 103999868: elongation factor 1-alpha [K03231]
- 103969009: elongation factor 1-alpha-like isoform X2 [K03231]
- 103975208: elongation factor 1-alpha-like [K03231]
- 103990221: uncharacterized protein LOC103990221 isoform X1 [K14291]
- 103984402: nuclear cap-binding protein subunit 1-like [K12882]
- 103974683: nuclear cap-binding protein subunit 1-like [K12882]
- 103994703: nuclear cap-binding protein subunit 2-like [K12883]
- 103971228: nuclear cap-binding protein subunit 2 [K12883]
- 103979179: 60S ribosomal export protein NMD3 [K07562]
- 103985574: RNA-binding protein 8A-like [K12876]
- 103987285: RNA-binding protein 8A [K12876]
- 103988973: uncharacterized protein LOC103988973 [K12876]
- 103972070: protein mago nashi homolog [K12877]
- 103971717: protein mago nashi homolog [K12877]
- 103998796: DEAD-box ATP-dependent RNA helicase 2 [K13025; EC 5.6.2.7]
- 103979794: DEAD-box ATP-dependent RNA helicase 2-like [K13025; EC 5.6.2.7]
- 103976716: protein starmaker [K12875]
- 103979203: apoptotic chromatin condensation inducer in the nucleus [K12875]
- 103977999: histone deacetylase complex subunit SAP18 [K14324]
- 103989379: serine/arginine-rich splicing factor SR45 isoform X1 [K14325]
- 103978483: serine/arginine-rich splicing factor SR45 isoform X1 [K14325]
- 103991785: pinin isoform X1 [K13114]
- 103987883: THO complex subunit 4A-like isoform X1 [K12881]
- 104000915: THO complex subunit 4A-like [K12881]
- 103974668: THO complex subunit 4D-like isoform X1 [K12881]
- 103984057: THO complex subunit 4D isoform X1 [K12881]
- 103988888: THO complex subunit 4A-like [K12881]
- 103974617: THO complex subunit 4A [K12881]
- 103982451: regulator of nonsense transcripts 1 homolog [K14326; EC 5.6.2.5, 5.6.2.3]
- 103983130: regulator of nonsense transcripts 1 homolog isoform X1 [K14326; EC 5.6.2.5, 5.6.2.3]
- 103992360: regulator of nonsense transcripts UPF2 [K14327]
- 103985204: regulator of nonsense transcripts UPF3-like isoform X1 [K14328]
- 103988060: regulator of nonsense transcripts UPF3-like [K14328]
- 103987205: regulator of nonsense transcripts UPF3-like isoform X1 [K14328]
- 104000759: regulator of nonsense transcripts UPF3-like isoform X1 [K14328]
- 103993784: DEAD-box ATP-dependent RNA helicase 56 [K12812; EC 5.6.2.7]
- 103978776: DEAD-box ATP-dependent RNA helicase 56 isoform X1 [K12812; EC 5.6.2.7]
- 103996894: serine/arginine repetitive matrix protein 1 isoform X1 [K13171]
- 103999658: serine/arginine repetitive matrix protein 1 [K13171]
- 103971355: partner of Y14 and mago [K14294]
- 103972960: THO complex subunit 1 isoform X1 [K12878]
- 103970792: THO complex subunit 2 [K12879]
- 103984035: THO complex subunit 5A isoform X1 [K13174]
- 103996318: THO complex subunit 6 [K13175]
- 103991534: THO complex subunit 7A [K13176]
- 103990486: THO complex subunit 3 [K12880]

The pathway described above: Nucleocytoplasmic transport - Musa acuminata (dessert banana)
KEGG pathway mus03013
Class: Genetic Information Processing > Translation

The exchange of molecules between the nucleus and cytoplasm is mediated through nuclear pore complexes (NPCs) embedded in the nuclear envelope. The NPC is composed of highly conserved, distinct structural modules: the inner pore ring, the cytoplasmic and nuclear rings as well as the cytoplasmic filaments and the nuclear basket. Nuclear transport receptors (e.g. importins and exportins) mediate translocation of cargos through the NPC. Cargo proteins harbouring a nuclear export signal (NES) bind to exportins and Ran-GTP to form an export complex in the nucleoplasm. Nuclear export of bulk mRNA is provided by the non-karyopherin transport proteins TAP-p15 in a Ran-GTP-independent manner. Several EJC factors are known to function in mRNA export.
